Betaine biosynthesis via choline pathway in Pantoea coffeiphila

Class: Amine and polyamine biosynthesis. Proteins placed by automatic annotation (unreviewed entries).

Sub-pathway: betaine from betaine aldehyde
Step 1 of 1: betaine-aldehyde dehydrogenase (EC 1.2.1.8); choline dehydrogenase (EC 1.1.99.1). Genes: betA (CQW29_05760, A0A2S9IEW6)
  betaine aldehyde + NAD(+) + H2O = glycine betaine + NADH + 2 H(+) [RHEA:15305]
  choline + A = betaine aldehyde + AH2 [RHEA:17433]
Step 1 of 1: betaine-aldehyde dehydrogenase (EC 1.2.1.8). Genes: betB (CQW29_05755, A0A2S9IEW9)
  betaine aldehyde + NAD(+) + H2O = glycine betaine + NADH + 2 H(+) [RHEA:15305]
  betaine aldehyde + NADP(+) + H2O = glycine betaine + NADPH + 2 H(+) [RHEA:30067]

Not placed at a step:
Other members. Genes: betI (CQW29_05750, A0A2S9IEU9)
